# Protein homeostasis > proteolysis > serine-type peptidase activities > S8-class protease (subtilisin) families

Organism: Anthoceros agrestis
Source: MapMan bin assignment (PLAZA 5.0)

Protein homeostasis > proteolysis > serine-type peptidase activities > S8-class protease (subtilisin) families > protease (SBT1) (1):
AagrBONN_evm.TU.Sc2ySwM_362.2279

Protein homeostasis > proteolysis > serine-type peptidase activities > S8-class protease (subtilisin) families > protease (SBT2) (1):
AagrBONN_evm.TU.Sc2ySwM_228.901

Protein homeostasis > proteolysis > serine-type peptidase activities > S8-class protease (subtilisin) families > protease (SBT5) (1):
- AagrBONN_evm.TU.Sc2ySwM_344.4130

Protein homeostasis > proteolysis > serine-type peptidase activities > S8-class protease (subtilisin) families > protease (SBT6.1) (1):
AagrBONN_evm.TU.Sc2ySwM_344.4490

Protein homeostasis > proteolysis > serine-type peptidase activities > S8-class protease (subtilisin) families > protease (SBT6.2) (1):
- AagrBONN_evm.TU.Sc2ySwM_344.3434

Identifier: 19.4.2.1
Parent bin: Protein homeostasis > proteolysis > serine-type peptidase activities
Child terms with annotated genes: Protein homeostasis > proteolysis > serine-type peptidase activities > S8-class protease (subtilisin) families > protease (SBT1) (1); Protein homeostasis > proteolysis > serine-type peptidase activities > S8-class protease (subtilisin) families > protease (SBT2) (1); Protein homeostasis > proteolysis > serine-type peptidase activities > S8-class protease (subtilisin) families > protease (SBT5) (1); Protein homeostasis > proteolysis > serine-type peptidase activities > S8-class protease (subtilisin) families > protease (SBT6.1) (1); Protein homeostasis > proteolysis > serine-type peptidase activities > S8-class protease (subtilisin) families > protease (SBT6.2) (1)
